7-cyano-7-deazaguanine biosynthesis in Methylocucumis oryzae

Class: Purine metabolism. Proteins placed by automatic annotation (unreviewed entries).

Member: 7-carboxy-7-deazaguanine synthase (EC 4.3.99.3). Genes: queE (VZ94_16555, A0A0F3IGL5)
  6-carboxy-5,6,7,8-tetrahydropterin + H(+) = 7-carboxy-7-carbaguanine + NH4(+) [RHEA:27974]
